glyoxylate cycle

Organism: Arabidopsis lyrata
Source: AlyrataCyc enzyme list, placed on PMN pathways by enzyme name (computationally predicted pathway/genome database)

Identifier: GLYOXYLATE-BYPASS
Synonyms: glyoxylate bypass; glyoxylate shunt
Pathway class: Generation of Precursor Metabolites and Energy
Part of: superpathway of glyoxylate cycle and fatty acid degradation
Linked pathways: acetyl-CoA -> pyruvate decarboxylation to acetyl CoA; succinate -> Biosynthesis
Evidence in the reference record: experimental

Summary (from the reference record of this pathway):
General Information: The glyoxylate cycle is involved primarily in the conversion of lipids into carbohydrates, which occurs in germinating oil seeds (for an overview, see superpathway of glyoxylate cycle and fatty acid degradation). This pathway is essentially a modified version of the TCA cycle (see TCA cycle II (plants and fungi)) that bypasses those steps in the cycle that lead to a loss of CO2. This pathway uses a two-step bypass (compared to the TCA cycle), which converts D-isocitrate to form succinate and (S)-malate via the formation of glyoxylate. The two enzymes responsible for this bypass are isocitrate lyase (EC 4.1.3.1) and malate synthase (EC 2.3.3.9).

Reactions in order:
1. acetyl-CoA + H2O + oxaloacetate => citrate + coenzyme A + H+ (EC 2.3.3.3, 2.3.3.16, 2.3.3.1; CITSYN-RXN)
   enzyme: citrate synthase, encoded by AL5G42300, AL5G40520, AL4G43330, AL5G40510, AL4G41400
   follows step 6
2. citrate <=> cis-aconitate + H2O (EC 4.2.1.3; ACONITATEDEHYDR-RXN)
   enzyme: aconitase, encoded by AL7G25860, AL7G44430, AL3G43150, AL3G43220, AL8G30420, AL7G15240
3. cis-aconitate + H2O <=> D-threo-isocitrate (EC 4.2.1.3; ACONITATEHYDR-RXN)
   enzyme: aconitase, encoded by AL7G25860, AL7G44430, AL3G43150, AL3G43220, AL8G30420, AL7G15240
4. D-threo-isocitrate => glyoxylate + succinate (EC 4.1.3.1; ISOCIT-CLEAV-RXN)
   enzyme: isocitrate lyase, encoded by AL3G35840
5. acetyl-CoA + H2O + glyoxylate => H+ + (S)-malate + coenzyme A (EC 2.3.3.9; MALSYN-RXN)
   enzyme: malate synthase A, encoded by AL6G13430
6. (S)-malate + NAD+ <=> oxaloacetate + NADH + H+ (EC 1.1.1.37; MALATE-DEH-RXN)
   enzyme: malate dehydrogenase, encoded by AL6G37810, AL6G22390, AL6G52860, AL6G20090, AL3G48320, AL3G27360, AL3G45400, AL5G26750, AL2G41810, AL1G14020, AL8G34430, AL1G61640, AL4G12310, AL8G17050, AL8G32550

Genes (28): AL5G42300, AL5G40520, AL4G43330, AL5G40510, AL4G41400, AL7G25860, AL7G44430, AL3G43150, AL3G43220, AL8G30420, AL7G15240, AL3G35840, AL6G13430, AL6G37810, AL6G22390, AL6G52860, AL6G20090, AL3G48320, AL3G27360, AL3G45400, AL5G26750, AL2G41810, AL1G14020, AL8G34430, AL1G61640, AL4G12310, AL8G17050, AL8G32550
